Organism: Gossypium hirsutum
Source: MapMan bin assignment (PLAZA 5.0)

Genes assigned to this bin (4):
Gohir.A02G071200, Gohir.A02G110500, Gohir.D02G078300, Gohir.D03G069004

MapMan bin: Chromatin organisation > histone chaperone activities > HIRA histone chaperone complex > component UBN
Identifier: 12.2.3.2
Parent bin: Chromatin organisation > histone chaperone activities > HIRA histone chaperone complex
